Regulon: Phvul.004G090900 targets
Species: Phaseolus vulgaris
Database: PlantRegMap
Method: promoter scan with the factor's binding motif, no further support

Genes with the motif in their promoter (285):
Phvul.001G009900, Phvul.001G017200, Phvul.001G018500, Phvul.001G049400, Phvul.001G053400, Phvul.001G057500, Phvul.001G085000, Phvul.001G092000, Phvul.001G094800, Phvul.001G099600, Phvul.001G118200, Phvul.001G141000, Phvul.001G144600, Phvul.001G148200, Phvul.001G156500, Phvul.001G169000, Phvul.001G177700, Phvul.001G178000, Phvul.001G185100, Phvul.001G189700, Phvul.001G192000, Phvul.001G195000, Phvul.001G212000, Phvul.001G212600, Phvul.001G214800,
Phvul.001G237700, Phvul.001G255700, Phvul.001G262300, Phvul.001G267300, Phvul.002G010600, Phvul.002G015200, Phvul.002G016600, Phvul.002G023700, Phvul.002G038100, Phvul.002G044500, Phvul.002G045300, Phvul.002G048000, Phvul.002G052700, Phvul.002G058700, Phvul.002G060600, Phvul.002G083100, Phvul.002G085800, Phvul.002G117600, Phvul.002G137900, Phvul.002G139400, Phvul.002G158700, Phvul.002G160400, Phvul.002G160700, Phvul.002G161200, Phvul.002G175500,
Phvul.002G182200, Phvul.002G191100, Phvul.002G194200, Phvul.002G198300, Phvul.002G198500, Phvul.002G198700, Phvul.002G198900, Phvul.002G199800, Phvul.002G206600, Phvul.002G214200, Phvul.002G219900, Phvul.002G232500, Phvul.002G234200, Phvul.002G237600, Phvul.002G245400, Phvul.002G263200, Phvul.002G266600, Phvul.002G282000, Phvul.002G296800, Phvul.002G316200, Phvul.002G322500, Phvul.002G323100, Phvul.002G325200, Phvul.002G327300, Phvul.003G020300,
Phvul.003G041700, Phvul.003G055800, Phvul.003G057900, Phvul.003G064800, Phvul.003G111300, Phvul.003G112200, Phvul.003G116200, Phvul.003G121700, Phvul.003G122900, Phvul.003G131000, Phvul.003G135300, Phvul.003G159100, Phvul.003G160300, Phvul.003G163600, Phvul.003G173500, Phvul.003G179400, Phvul.003G215600, Phvul.003G263300, Phvul.003G284300, Phvul.003G290200, Phvul.003G294000, Phvul.004G000200, Phvul.004G000500, Phvul.004G012200, Phvul.004G033900,
Phvul.004G038500, Phvul.004G052900, Phvul.004G072000, Phvul.004G091500, Phvul.004G094900, Phvul.004G100100, Phvul.004G106200, Phvul.004G110200, Phvul.004G115400, Phvul.004G118300, Phvul.004G134200, Phvul.004G146500, Phvul.004G162800, Phvul.004G166900, Phvul.004G172700, Phvul.004G176100, Phvul.005G001500, Phvul.005G021200, Phvul.005G033600, Phvul.005G051200, Phvul.005G065900, Phvul.005G098300, Phvul.005G104300, Phvul.005G116500, Phvul.005G120800,
Phvul.005G165400, Phvul.006G001600, Phvul.006G007700, Phvul.006G023700, Phvul.006G037400, Phvul.006G066100, Phvul.006G066900, Phvul.006G075100, Phvul.006G075200, Phvul.006G075500, Phvul.006G092000, Phvul.006G094200, Phvul.006G098500, Phvul.006G119600, Phvul.006G127200, Phvul.006G146700, Phvul.006G169700, Phvul.006G186800, Phvul.006G190200, Phvul.006G202500, Phvul.006G205600, Phvul.007G056000, Phvul.007G075200, Phvul.007G078200, Phvul.007G083400,
Phvul.007G099400, Phvul.007G115100, Phvul.007G118800, Phvul.007G128600, Phvul.007G141800, Phvul.007G150900, Phvul.007G157500, Phvul.007G157900, Phvul.007G176000, Phvul.007G200900, Phvul.007G215500, Phvul.007G219200, Phvul.007G219600, Phvul.007G235800, Phvul.007G253300, Phvul.007G258000, Phvul.007G259300, Phvul.007G275500, Phvul.008G012200, Phvul.008G017600, Phvul.008G030500, Phvul.008G034000, Phvul.008G041100, Phvul.008G058500, Phvul.008G060100,
Phvul.008G075600, Phvul.008G082100, Phvul.008G085900, Phvul.008G090300, Phvul.008G090600, Phvul.008G113400, Phvul.008G118300, Phvul.008G118400, Phvul.008G120900, Phvul.008G139800, Phvul.008G145700, Phvul.008G152600, Phvul.008G162400, Phvul.008G165500, Phvul.008G173800, Phvul.008G199300, Phvul.008G216400, Phvul.008G221700, Phvul.008G235100, Phvul.008G245000, Phvul.008G247500, Phvul.008G253300, Phvul.008G263900, Phvul.008G266400, Phvul.008G268200,
Phvul.008G274500, Phvul.008G278200, Phvul.008G279200, Phvul.008G281900, Phvul.008G291800, Phvul.009G002400, Phvul.009G003300, Phvul.009G006400, Phvul.009G011400, Phvul.009G017200, Phvul.009G018100, Phvul.009G028600, Phvul.009G029400, Phvul.009G032400, Phvul.009G039000, Phvul.009G039900, Phvul.009G044200, Phvul.009G048700, Phvul.009G056900, Phvul.009G061400, Phvul.009G063500, Phvul.009G065400, Phvul.009G100400, Phvul.009G116300, Phvul.009G120800,
Phvul.009G121300, Phvul.009G139900, Phvul.009G140100, Phvul.009G147300, Phvul.009G155900, Phvul.009G163200, Phvul.009G171400, Phvul.009G191700, Phvul.009G198100, Phvul.009G201500, Phvul.009G209400, Phvul.009G213700, Phvul.009G215600, Phvul.009G219600, Phvul.009G219800, Phvul.009G220100, Phvul.009G235800, Phvul.009G248100, Phvul.009G248600, Phvul.009G251800, Phvul.009G257000, Phvul.009G258100, Phvul.010G009600, Phvul.010G020400, Phvul.010G022000,
Phvul.010G030000, Phvul.010G075600, Phvul.010G085700, Phvul.010G086600, Phvul.010G087200, Phvul.010G106100, Phvul.010G113000, Phvul.010G127100, Phvul.011G007300, Phvul.011G032400, Phvul.011G064700, Phvul.011G086400, Phvul.011G090700, Phvul.011G106600, Phvul.011G110500, Phvul.011G117400, Phvul.011G118100, Phvul.011G123700, Phvul.011G125300, Phvul.011G131200, Phvul.011G132000, Phvul.011G135600, Phvul.011G136100, Phvul.011G140200, Phvul.011G140600,
Phvul.011G146200, Phvul.011G146300, Phvul.011G146500, Phvul.011G147300, Phvul.011G154100, Phvul.011G177400, Phvul.011G177800, Phvul.L002900, Phvul.L008700, Phvul.L010000
